XMP biosynthesis via de novo pathway in Flavobacterium micromati

Class: Purine metabolism. Proteins placed by automatic annotation (unreviewed entries).

Sub-pathway: XMP from IMP
Step 1 of 1: IMP dehydrogenase (EC 1.1.1.205). Genes: guaB (SAMN05444372_11189, A0A1M5NII0)
  IMP + NAD(+) + H2O = XMP + NADH + H(+) [RHEA:11708]
